Pentose and glucuronate interconversions - Viridibacillus arvi
KEGG pathway vij00040
Organism: Viridibacillus arvi (Prokaryotes > Bacteria > Bacilli > Viridibacillus)
The steps and any description are KEGG's general ones. This genome's genes are matched to them by orthology.
Class: Metabolism > Carbohydrate metabolism

## Reactions
  Xylitol <=> D-Xylulose. Xylitol + NAD+ <=> D-Xylulose + NADH + H+ (R01896, EC 1.1.1.14). Catalysed by L-iditol 2-dehydrogenase: JNUCC6_01405.
  D-Mannonate <=> 2-Dehydro-3-deoxy-D-gluconate. D-Mannonate <=> 2-Dehydro-3-deoxy-D-gluconate + H2O (R05606, EC 4.2.1.8). Catalysed by mannonate dehydratase: uxuA (JNUCC6_16110).
  D-Tagaturonate => D-Altronate. D-Altronate + NAD+ <=> D-Tagaturonate + NADH + H+ (R02555, EC 1.1.1.58). Catalysed by tagaturonate reductase: JNUCC6_16140.
  D-Altronate => 2-Dehydro-3-deoxy-D-gluconate. D-Altronate <=> 2-Dehydro-3-deoxy-D-gluconate + H2O (R01540, EC 4.2.1.7). Catalysed by altronate hydrolase: JNUCC6_16135.
  L-Xylulose <=> L-Xylulose 1-phosphate. ATP + L-Xylulose <=> ADP + L-Xylulose 1-phosphate (R01902, EC 2.7.1.5). Catalysed by rhamnulokinase: JNUCC6_08325, rhaB (JNUCC6_09145).
  D-Xylose => D-Xylonolactone. D-Xylose + NAD+ <=> D-Xylonolactone + NADH + H+ (R01429, EC 1.1.1.121, 1.1.1.175). Catalysed by D-xylose 1-dehydrogenase (NADP+, D-xylono-1,5-lactone-forming): JNUCC6_08335.
  2,5-Dioxopentanoate => 2-Oxoglutarate. 2,5-Dioxopentanoate + NAD+ + H2O <=> 2-Oxoglutarate + NADH + H+ (R11768, EC 1.2.1.-). Catalysed by alpha-ketoglutaric semialdehyde dehydrogenase: JNUCC6_16875.
  D-Xylose => D-Xylonolactone. D-Xylose + NADP+ <=> D-Xylonolactone + NADPH + H+ (R01430, EC 1.1.1.179). Catalysed by D-xylose 1-dehydrogenase (NADP+, D-xylono-1,5-lactone-forming): JNUCC6_08335.
  D-Ribulose 5-phosphate <=> D-Xylulose 5-phosphate (R01529, EC 5.1.3.1). Catalysed by ribulose-phosphate 3-epimerase: JNUCC6_19735.
  D-Arabinose <=> D-Ribulose (R01577, EC 5.3.1.3). Catalysed by L-fucose/D-arabinose isomerase: JNUCC6_08320.
  D-Ribulose <=> D-Ribulose 5-phosphate. ATP + D-Ribulose <=> ADP + D-Ribulose 5-phosphate (R01526, EC 2.7.1.16). Catalysed by L-ribulokinase: JNUCC6_08315.
  D-Ribulose 1-phosphate <=> Glycerone phosphate + Glycolaldehyde (R12696, EC 4.1.2.17). Catalysed by L-fuculose-phosphate aldolase: JNUCC6_08330.
  L-Arabinose <=> L-Ribulose (R01761, EC 5.3.1.4). Catalysed by L-arabinose isomerase: JNUCC6_09130.
  L-Ribulose <=> L-Ribulose 5-phosphate. ATP + L-Ribulose <=> ADP + L-Ribulose 5-phosphate (R02439, EC 2.7.1.16). Catalysed by L-ribulokinase: JNUCC6_08315.
  L-Ribulose 5-phosphate <=> L-Xylulose 5-phosphate (R03244, EC 5.1.3.22). Catalysed by L-ribulose-5-phosphate 3-epimerase: JNUCC6_00990.

## Compounds on the reference map, across all species
Pyruvate; 2-Oxoglutarate; UDP-glucose; D-Glucose 1-phosphate; Glycerone phosphate; Glycerol; UDP-glucuronate; D-Xylose; D-Glucuronate; D-Ribulose 5-phosphate; 2-Dehydro-3-deoxy-D-gluconate; D-Arabinose; D-Xylulose 5-phosphate; L-Arabinose; Glycolaldehyde; D-Ribulose; D-Xylulose; L-Xylulose; D-Galacturonate; Xylitol; 2,5-Dioxopentanoate; Pectate; Ribitol; D-Lyxose; D-Xylonate; L-Ribulose; D-Mannonate; L-Arabitol; D-Tagaturonate; 3-Dehydro-L-gulonate; Pectin; CDP-ribitol; L-Gulonate; D-Altronate; D-Fructuronate; D-Ribitol 5-phosphate; L-Ribulose 5-phosphate; L-Lyxose; D-Arabitol; D-Xylonolactone; Digalacturonate; L-Glyceraldehyde; D-Xylono-1,4-lactone; beta-D-Glucuronoside; L-Xylulose 5-phosphate; 2-Dehydro-3-deoxy-D-xylonate; 5-Dehydro-4-deoxy-D-glucuronate; (4S)-4,6-Dihydroxy-2,5-dioxohexanoate; (4R,5S)-4,5,6-Trihydroxy-2,3-dioxohexanoate; D-Glucuronate 1-phosphate; L-Xylonate; L-Lyxonate; 4-(4-Deoxy-alpha-D-gluc-4-enuronosyl)-D-galacturonate; L-Xylulose 1-phosphate; 3-Dehydro-L-gulonate 6-phosphate; L-Galactonate; 2-Dehydro-3-deoxy-L-galactonate; D-Ribulose 1-phosphate; 4-Deoxy-L-threo-hex-4-enopyranuronate

## Related pathways
  Glycolysis / Gluconeogenesis; Citrate cycle (TCA cycle); Pentose phosphate pathway; Galactose metabolism; Ascorbate and aldarate metabolism; Amino sugar and nucleotide sugar metabolism; Glycerolipid metabolism; Inositol phosphate metabolism; Riboflavin metabolism
